Sterol Biosynthesis in Rappaport israeli B08008
Subsystem of EMBL GEMs Rappaport israeli B08008, a genome-scale metabolic model of Rappaport israeli B08008. It holds 6 reactions and 3 genes.
The model file names no subsystems; reactions are grouped by the subsystem or pathway that their identifiers have in BiGG, VMH, KEGG or MetaCyc, so a group may be only a fragment of its pathway.

- ATP + R Mevalonate → ADP + H+ + R 5 Phosphomevalonate in the cytosol. Mevalonate kinase  atp (EC 2.7.1.36), encoded by WP_078055609.1 or WP_078055635.1.
- ATP + R 5 Phosphomevalonate → ADP + R 5 Diphosphomevalonate in the cytosol. Phosphomevalonate kinase (EC 2.7.4.2), no gene assigned.
- ATP + R 5 Diphosphomevalonate → ADP + CO2 + Isopentenyl diphosphate + Phosphate in the cytosol. Diphosphomevalonate decarboxylase (EC 4.1.1.33), encoded by WP_072281668.1.
- CTP + R Mevalonate → CDP + H+ + R 5 Phosphomevalonate in the cytosol. Mevalonate kinase  ctp (EC 2.7.1.36), encoded by WP_078055635.1.
- GTP + R Mevalonate → GDP + H+ + R 5 Phosphomevalonate in the cytosol. Mevalonate kinase  gtp (EC 2.7.1.36), encoded by WP_078055635.1.
- UTP + R Mevalonate → H+ + UDP + R 5 Phosphomevalonate in the cytosol. Mevalonate kinase  utp (EC 2.7.1.36), encoded by WP_078055635.1.